Clusters of the STRING functional association network
Organism: Staphylococcus aureus subsp. aureus NCTC 8325
Each line gives the genes, then the name.

aroA, aroB, aroC, aroK, aroE, ABD30918.1 -> Chorismate metabolic process
hisA, hisH, hisD, hisG, hisZ -> Histidine biosynthesis
purA, ABD29214.1, deoD, deoC, deoB, ABD29288.1, xpt, ABD29539.1, guaB, tmk, ABD29687.1, ABD29688.1, tadA, ABD29690.1, azo1, gcvH, ABD30085.1, folD, purE, purK, purC, purS, purQ, purL, purF, purM, purN, purH, purD, pyrR, ABD30273.1, pyrB, pyrC, carA, carB, pyrF, pyrE, guaC, ABD30526.1, thyA, gcvPB, gcvPA, gcvT, ABD30745.1, ABD30766.1, udk, apt, ABD30835.1, fhs, purB, upp, glyA, tdk, pdp, deoC-2, deoD-2, ABD31418.1, ABD31566.1, ABD31905.1 -> Nucleoside monophosphate biosynthetic process, and Nucleobase-containing compound catabolic process
purA, xpt, ABD29539.1, guaB, gcvH, folD, purE, purK, purC, purS, purQ, purL, purF, purM, purN, purH, purD, pyrR, ABD30273.1, pyrB, pyrC, carA, carB, pyrF, pyrE, guaC, ABD30526.1, thyA, gcvPB, gcvPA, gcvT, udk, apt, ABD30835.1, fhs, purB, upp, glyA, ABD31905.1 -> Ribonucleoside monophosphate biosynthetic process, and Glycine metabolic process
purA, xpt, ABD29539.1, guaB, purE, purK, purC, purS, purQ, purL, purF, purM, purN, purH, purD, pyrR, ABD30273.1, pyrB, pyrC, carA, carB, pyrF, pyrE, guaC, udk, apt, purB, upp, ABD31905.1 -> Ribonucleoside monophosphate biosynthetic process
purA, xpt, ABD29539.1, guaB, purE, purK, purC, purS, purQ, purL, purF, purM, purN, purH, purD, guaC, apt, purB -> Purine nucleoside monophosphate biosynthetic process
purE, purC, purS, purQ, purL, purF, purM, purN, purH, purD -> De novo IMP biosynthetic process
purE, purC, purS, purQ, purM -> De novo IMP biosynthetic process
purL, purF, purN, purH, purD -> De novo IMP biosynthetic process
xpt, ABD29539.1, guaB, guaC, apt -> IMP dehydrogenase/GMP reductase, and Purine salvage
pyrR, ABD30273.1, pyrB, pyrC, carA, carB, pyrF, pyrE, udk, upp, ABD31905.1 -> UMP metabolic process
pyrC, carA, carB, pyrF, pyrE -> De novo UMP biosynthetic process
rpsI, rpsM, rplX, rplN, rplW -> Mixed, incl. Ribosomal protein S13-like, H2TH, and KOW (Kyprides, Ouzounis, Woese) motif.
gcvH, folD, ABD30526.1, thyA, gcvPB, gcvPA, gcvT, ABD30835.1, fhs, glyA -> Glycine metabolic process, and Tetrahydrofolate interconversion
gcvH, gcvPB, gcvPA, gcvT, glyA -> Glycine catabolic process
ABD29214.1, deoD, deoC, deoB, ABD29288.1, tmk, ABD29687.1, ABD29688.1, tadA, ABD29690.1, azo1, ABD30085.1, ABD30745.1, ABD30766.1, tdk, pdp, deoC-2, deoD-2, ABD31418.1, ABD31566.1 -> Nucleobase-containing compound catabolic process, and Deoxynucleoside kinase activity
deoD, deoC, deoB, tmk, ABD29687.1, ABD30745.1, ABD30766.1, tdk, pdp, deoC-2, deoD-2 -> Mixed, incl. Pyrimidine nucleoside metabolic process, and Deoxynucleoside kinase
deoD, deoC, deoB, pdp, deoD-2 -> Nucleoside phosphorylase, conserved site, and Metalloenzyme
tmk, ABD29687.1, ABD30745.1, ABD30766.1, tdk -> Deoxynucleoside kinase, and Pyrimidine nucleoside metabolic process
ABD29688.1, tadA, ABD29690.1, azo1, ABD31418.1 -> Mixed, incl. AAA domain, and NmrA-like family
hutH, argB, argJ, argC, rocD, ABD29468.1, rocD-2, argH, argG, argF, arcC1, ABD30241.1, ABD31284.1, ABD31437.1, ABD31614.1, ABD31615.1, hutI, hutU, hutG, ABD31882.1, arcR, arcC2, ABD31956.1, argF-2, arcA, argR-2, ABD32082.1 -> Arginine metabolic process, and Histidine metabolism
argB, argJ, argC, rocD, rocD-2, argH, argG, argF, arcC1, ABD30241.1, ABD31284.1, ABD31437.1, ABD31882.1, arcR, arcC2, ABD31956.1, argF-2, arcA, argR-2, ABD32082.1 -> Arginine metabolic process, and Ornithine aminotransferase
argF, arcC1, ABD30241.1, arcR, arcC2, ABD31956.1, argF-2, arcA, argR-2, ABD32082.1 -> Arginine catabolic process, and Citrulline metabolic process
arcR, arcC2, ABD31956.1, argF-2, arcA -> Arginine catabolic process, and Citrulline metabolic process
argB, argJ, argC, rocD, argH, argG -> Arginine biosynthetic process
rpmF, rplS, rpmA, rplT, rpsD, rplM, rplQ -> Large ribosomal subunit
hutH, ABD29468.1, hutI, hutU, hutG -> Histidine metabolism
ABD29679.1, ABD29680.1, ABD29683.1, ABD30034.1, coaD, ABD30285.1, ABD30350.1, ABD30406.1, ribH, ribBA, ABD30952.1, ABD30953.1, ABD31395.1, coaW, ABD31426.1, ABD31427.1, ABD31719.1, bioW, ABD31721.1, bioB, bioA, bioD, ABD31725.1, ABD31726.1, ABD31727.1, ABD31745.1, ABD31833.1, panD, panC, panB, ABD31915.1, ABD32075.1 -> Mixed, incl. Water-soluble vitamin biosynthetic process, and Coenzyme A biosynthetic process
ABD30034.1, coaD, ABD30285.1, ABD30350.1, ribH, ribBA, ABD30952.1, ABD30953.1, ABD31395.1, coaW, ABD31426.1, ABD31427.1, ABD31745.1, ABD31833.1, panD, panC, panB, ABD31915.1 -> Pantothenate metabolic process, and Riboflavin metabolic process
ABD30034.1, ABD30350.1, ribH, ribBA, ABD30952.1, ABD30953.1, ABD31395.1, ABD31426.1, ABD31427.1, ABD31833.1 -> Riboflavin metabolic process, and Cof family
ABD30350.1, ribH, ribBA, ABD30952.1, ABD30953.1 -> Riboflavin metabolic process
ABD31745.1, panD, panC, panB, ABD31915.1 -> Pantothenate biosynthesis
ABD31719.1, bioW, ABD31721.1, bioB, bioA, bioD, ABD31725.1, ABD31726.1, ABD31727.1, ABD32075.1 -> Biotin metabolic process, and Mtb iron assimilation by chelation
bioW, ABD31721.1, bioB, bioA, bioD -> Biotin metabolic process
ABD29224.1, ABD29225.1, sodM, ahpF, ahpC, hchA, ABD29723.1, ABD29724.1, ABD29725.1, ABD29914.1, ABD29960.1, ABD29961.1, ABD29972.1, ABD29973.1, ABD29974.1, ABD29975.1, ABD29976.1, ABD29977.1, ABD29978.1, cdr, ABD30035.1, trxA, ABD30382.1, katA, ABD30583.1, ABD30720.1, sodA, mnmA, ABD30799.1, ABD30800.1, ABD30801.1, tpx, ABD30891.1, thiI, ABD30893.1, ABD30894.1, ABD30896.1, ABD30926.1, ABD30939.1, ABD30941.1, ABD30942.1, ABD30943.1, ABD30955.1, ABD30956.1, arsC, ABD31069.1, ABD31142.1, ABD31143.1, ABD31144.1, ptpA, ABD31146.1, ABD31147.1, ptpB, ABD31832.1, ABD31931.1, ABD31942.1 -> Mixed, incl. Antioxidant activity, and Sulfur relay system
ABD29224.1, ABD29225.1, sodM, ahpF, ahpC, hchA, ABD29723.1, ABD29724.1, ABD29725.1, ABD29914.1, ABD29960.1, ABD29961.1, cdr, trxA, ABD30382.1, katA, ABD30583.1, ABD30720.1, sodA, tpx, ABD30926.1, ABD30939.1, ABD30941.1, ABD30942.1, ABD30943.1, ABD30955.1, ABD30956.1, arsC, ABD31069.1, ABD31142.1, ABD31143.1, ABD31144.1, ptpA, ABD31146.1, ABD31147.1, ptpB, ABD31832.1, ABD31931.1, ABD31942.1 -> Mixed, incl. Antioxidant activity, and Suppression of apoptosis
ABD29224.1, ABD29225.1, sodM, ahpF, ahpC, hchA, ABD29723.1, ABD29724.1, ABD29725.1, ABD29914.1, ABD29960.1, ABD29961.1, cdr, trxA, ABD30382.1, katA, ABD30583.1, ABD30720.1, sodA, tpx, ABD30939.1, ABD30941.1, ABD30942.1, ABD30943.1, ABD30955.1, ABD30956.1, arsC, ABD31069.1, ABD31832.1, ABD31931.1, ABD31942.1 -> Mixed, incl. Antioxidant activity, and Rhodanese Homology Domain
ABD29224.1, ABD29225.1, sodM, ahpF, ahpC, hchA, ABD29723.1, ABD29724.1, ABD29725.1, ABD29914.1, ABD29960.1, ABD29961.1, cdr, trxA, ABD30382.1, katA, ABD30583.1, ABD30720.1, sodA, tpx, ABD30939.1, ABD31069.1, ABD31832.1, ABD31931.1, ABD31942.1 -> Mixed, incl. Antioxidant activity, and Rhodanese Homology Domain
ABD29224.1, ABD29225.1, sodM, ahpF, ahpC, hchA, ABD29914.1, cdr, trxA, ABD30382.1, katA, ABD30583.1, ABD30720.1, sodA, tpx, ABD30939.1, ABD31069.1, ABD31832.1, ABD31931.1, ABD31942.1 -> Antioxidant activity, and Rhodanese Homology Domain
ahpF, ahpC, ABD29914.1, trxA, ABD30382.1, katA, ABD30583.1, sodA, tpx, ABD31069.1, ABD31942.1 -> Antioxidant activity, and DJ-1/PfpI
